TCA cycle in Floricoccus penangensis ML061-4

Genome GCF_023704295.1 (Bacilli); 4 of 16 orthologous groups present.

- AcnA, Aconitase A (COG1048; EC 4.2.1.3): KIW23_RS04695 (WP_251315569.1, 894 aa)
  citrate = D-threo-isocitrate
- Icd, Isocitrate dehydrogenase (COG0538; EC 1.1.1.42): KIW23_RS04730 (WP_251315574.1, 420 aa)
  D-threo-isocitrate + NADP(+) = 2-oxoglutarate + CO2 + NADPH
- LeuB, Isocitrate dehydrogenase (COG0473; EC 1.1.1.42): KIW23_RS02405 (WP_251315247.1, 345 aa)
  D-threo-isocitrate + NADP(+) = 2-oxoglutarate + CO2 + NADPH
- Mdh, Malate dehydrogenase (COG0039; EC 1.1.1.37): KIW23_RS01380 (WP_251315121.1, 115 aa), KIW23_RS05210 (WP_070788491.1, 326 aa)
  (S)-malate + NAD(+) = oxaloacetate + NADH + H(+)
Not found in this genome: GltA (COG0372), AcnB (COG1049), IcdM (COG2838), SucA (COG0567), SucD (COG0074), SucC (COG0045), SdhA (COG1053), SdhB/FrdB (COG0479), TtdA (COG1951), FumA (COG1838), FumC (COG0114), AllD (COG2055)
